Lipoprotein biosynthesis (N-acyl transfer) in Microbispora rosea

Class: Protein modification. Proteins placed by automatic annotation (unreviewed entries).

Member: apolipoprotein N-acyltransferase (EC 2.3.1.269). Genes: lnt (SAMN05421833_11612, A0A1N7DZ30)
  N-terminal S-1,2-diacyl-sn-glyceryl-L-cysteinyl-[lipoprotein] + a glycerophospholipid = N-acyl-S-1,2-diacyl-sn-glyceryl-L-cysteinyl-[lipoprotein] + a 2-acyl-sn-glycero-3-phospholipid + H(+) [RHEA:48228]
